Organism: Thermophilibacter immobilis. Proteins placed by automatic annotation (unreviewed entries).

Sub-pathway: AMP from IMP
Step 1 of 2: adenylosuccinate synthase (EC 6.3.4.4). Genes: purA (INP52_00125, A0A7S7M8G8)
  IMP + L-aspartate + GTP = N(6)-(1,2-dicarboxyethyl)-AMP + GDP + phosphate + 2 H(+) [RHEA:15753]
Step 2 of 2: adenylosuccinate lyase (EC 4.3.2.2). Genes: INP52_09715 (A0A7S7M8D6)
  (2S)-2-[5-amino-1-(5-phospho-beta-D-ribosyl)imidazole-4-carboxamido]succinate = 5-amino-1-(5-phospho-beta-D-ribosyl)imidazole-4-carboxamide + fumarate [RHEA:23920]
  N(6)-(1,2-dicarboxyethyl)-AMP = fumarate + AMP [RHEA:16853]

Pathway: AMP biosynthesis via de novo pathway (purine metabolism) in Thermophilibacter immobilis.
